A KEGG organism pathway
Organism: Metamycoplasma arthritidis (Prokaryotes > Bacteria > Mycoplasmatota > Metamycoplasma)
Derived from the reference map by orthology, which does not show that the pathway is active here.

Reaction sequence 1 (genes listed for only part of it)
Step 1: CO2 + D-Ribulose 1,5-bisphosphate => 3-Phospho-D-glycerate. Reaction R00024. No gene is listed for this step.
Step 2: 3-Phospho-D-glycerate => 3-Phospho-D-glyceroyl phosphate. ATP + 3-Phospho-D-glycerate <=> ADP + 3-Phospho-D-glyceroyl phosphate (R01512, EC 2.7.2.3). Catalysed by phosphoglycerate kinase: pgk (MARTH_orf530).
Step 3: 3-Phospho-D-glyceroyl phosphate => D-Glyceraldehyde 3-phosphate. D-Glyceraldehyde 3-phosphate + Orthophosphate + NAD+ <=> 3-Phospho-D-glyceroyl phosphate + NADH + H+ (R01061, EC 1.2.1.12). Catalysed by glyceraldehyde 3-phosphate dehydrogenase (phosphorylating): gapA (MARTH_orf751).
Step 4: D-Glyceraldehyde 3-phosphate <=> Glycerone phosphate (R01015, EC 5.3.1.1). Catalysed by triosephosphate isomerase (TIM): tpiA (MARTH_orf397).
Step 5: D-Glyceraldehyde 3-phosphate + Glycerone phosphate => D-Fructose 1,6-bisphosphate. Reaction R01068. No gene is listed for this step.
Step 6: D-Fructose 1,6-bisphosphate => D-Fructose 6-phosphate. Reaction R00762. No gene is listed for this step.
Step 7: D-Fructose 6-phosphate + D-Glyceraldehyde 3-phosphate <=> D-Erythrose 4-phosphate + D-Xylulose 5-phosphate (R01067, EC 2.2.1.1). Catalysed by transketolase: tktA (MARTH_orf277).
Step 8: D-Erythrose 4-phosphate + Glycerone phosphate => Sedoheptulose 1,7-bisphosphate. Reaction R01829. No gene is listed for this step.
Step 9: From the product of step 7: D-Erythrose 4-phosphate + D-Fructose 6-phosphate => Sedoheptulose 7-phosphate + D-Glyceraldehyde 3-phosphate. Reaction R08575. No gene is listed for this step.
Step 10: From the product of step 8: Sedoheptulose 1,7-bisphosphate => Sedoheptulose 7-phosphate. Reaction R01845. No gene is listed for this step.
Step 11: Sedoheptulose 7-phosphate + D-Glyceraldehyde 3-phosphate <=> D-Ribose 5-phosphate + D-Xylulose 5-phosphate (R01641, EC 2.2.1.1). Catalysed by transketolase: tktA.
Step 12: D-Ribose 5-phosphate <=> D-Ribulose 5-phosphate (R01056, EC 5.3.1.6). Catalysed by ribose 5-phosphate isomerase B: rpiB (MARTH_orf654).
Step 13: From the product of step 11: D-Xylulose 5-phosphate => D-Ribulose 5-phosphate. D-Ribulose 5-phosphate <=> D-Xylulose 5-phosphate (R01529, EC 5.1.3.1). Catalysed by ribulose-phosphate 3-epimerase: rpe (MARTH_orf719).
Step 14: D-Ribulose 5-phosphate => D-Ribulose 1,5-bisphosphate. Reaction R01523. No gene is listed for this step.

The pathway described above: Carbon fixation in photosynthetic organisms - Metamycoplasma arthritidis
KEGG pathway mat00710
Class: Metabolism > Energy metabolism
